Sterol Biosynthesis in Lactobacillus saniviri JCM 17471 DSM 24301
Subsystem of EMBL GEMs Lactobacillus saniviri JCM 17471 DSM 24301, a genome-scale metabolic model of Lactobacillus saniviri JCM 17471 DSM 24301. It holds 3 reactions and 1 gene.
The model file names no subsystems; reactions are grouped by the subsystem or pathway that their identifiers have in BiGG, VMH, KEGG or MetaCyc, so a group may be only a fragment of its pathway.

1. Mevalonate kinase  utp (MEVK4), EC 2.7.1.36
   UTP + R Mevalonate => H+ + UDP + R 5 Phosphomevalonate  (cytosol)

2. Phosphomevalonate kinase (PMEVK), EC 2.7.4.2
   ATP + R 5 Phosphomevalonate => ADP + R 5 Diphosphomevalonate  (cytosol)
   Genes: WP_054777910.1

3. Diphosphomevalonate decarboxylase (DPMVD), EC 4.1.1.33
   ATP + R 5 Diphosphomevalonate => ADP + CO2 + Isopentenyl diphosphate + Phosphate  (cytosol)